Lipoprotein biosynthesis (diacylglyceryl transfer) in Verticiella sediminum

Class: Protein modification. Proteins placed by automatic annotation (unreviewed entries).

Member: phosphatidylglycerol--prolipoprotein diacylglyceryl transferase (EC 2.5.1.145). Genes: lgt (FOZ76_12925, A0A556AMY4)
  L-cysteinyl-[prolipoprotein] + a 1,2-diacyl-sn-glycero-3-phospho-(1'-sn-glycerol) = an S-1,2-diacyl-sn-glyceryl-L-cysteinyl-[prolipoprotein] + sn-glycerol 1-phosphate + H(+) [RHEA:56712]
